Organism: Aggregatimonas sangjinii. Proteins placed by automatic annotation (unreviewed entries).

Member: N-acetylmuramic acid 6-phosphate etherase (EC 4.2.1.126). Genes: murQ (FGM00_05735, A0A5B7SSI6)
  N-acetyl-D-muramate 6-phosphate + H2O = N-acetyl-D-glucosamine 6-phosphate + (R)-lactate [RHEA:26410]

Pathway: N-acetylmuramate degradation (amino-sugar metabolism) in Aggregatimonas sangjinii.
